N(7)-methylguanine-tRNA biosynthesis in Vibrio hepatarius

Class: tRNA modification. Proteins placed by automatic annotation (unreviewed entries).

Member: tRNA (guanine(46)-N(7))-methyltransferase (EC 2.1.1.33). Genes: trmB (AKJ31_09210, A0A0M0I171)
  guanosine(46) in tRNA + S-adenosyl-L-methionine = N(7)-methylguanosine(46) in tRNA + S-adenosyl-L-homocysteine [RHEA:42708]
